Organism: Gossypium raimondii
Source: PlantRegMap (part 2 of 2)
Method: promoter scan with the factor's binding motif, no further support

Genes with the motif in their promoter, continued:
Gorai.013G053500, Gorai.009G417600, Gorai.011G268700, Gorai.011G073600, Gorai.006G069900, Gorai.012G061500, Gorai.001G138500, Gorai.013G195500, Gorai.009G428300, Gorai.004G106800, Gorai.009G094000, Gorai.008G269600, Gorai.002G263600, Gorai.002G020800, Gorai.010G101000, Gorai.007G240600, Gorai.013G233600, Gorai.012G171500, Gorai.004G140100, Gorai.006G247100, Gorai.011G132300, Gorai.004G063800, Gorai.012G102600, Gorai.002G042300, Gorai.012G092600,
Gorai.006G105200, Gorai.010G184200, Gorai.002G068700, Gorai.007G324100, Gorai.005G130000, Gorai.006G040600, Gorai.001G074300, Gorai.013G229800, Gorai.002G228400, Gorai.009G200200, Gorai.004G270800, Gorai.008G181100, Gorai.007G148500, Gorai.005G102300, Gorai.009G259800, Gorai.008G262500, Gorai.009G210300, Gorai.011G257100, Gorai.002G152900, Gorai.004G209200, Gorai.009G128300, Gorai.008G010500, Gorai.006G054000, Gorai.009G224400, Gorai.007G261000,
Gorai.010G150900, Gorai.012G155500, Gorai.002G170200, Gorai.005G045700, Gorai.013G031600, Gorai.002G059600, Gorai.010G053200, Gorai.009G028000, Gorai.006G234700, Gorai.006G022800, Gorai.002G198900, Gorai.010G142200, Gorai.004G007600, Gorai.006G233700, Gorai.007G151200, Gorai.009G008300, Gorai.007G293500, Gorai.005G219400, Gorai.012G004400, Gorai.007G357100, Gorai.011G249400, Gorai.002G039300, Gorai.005G045300, Gorai.007G185200, Gorai.002G089900,
Gorai.006G061300, Gorai.006G240600, Gorai.004G209300, Gorai.005G240900, Gorai.006G111600, Gorai.002G112000, Gorai.004G061400, Gorai.010G068600, Gorai.006G105300, Gorai.002G142400, Gorai.009G020500, Gorai.003G031300, Gorai.008G220800, Gorai.009G255100, Gorai.006G041700, Gorai.013G107300, Gorai.004G278400, Gorai.004G129200, Gorai.008G024500, Gorai.006G046400, Gorai.010G203700, Gorai.007G262000, Gorai.009G321000, Gorai.013G197000, Gorai.003G030900,
Gorai.010G057200, Gorai.009G131400, Gorai.003G071500, Gorai.007G244500, Gorai.008G062900, Gorai.009G417800, Gorai.010G159300, Gorai.009G450200, Gorai.004G121800, Gorai.009G193400, Gorai.003G108100, Gorai.012G010200, Gorai.013G045000, Gorai.004G077200, Gorai.004G291500, Gorai.004G156300, Gorai.001G225500, Gorai.008G242700, Gorai.009G196300, Gorai.004G118100, Gorai.001G133900, Gorai.011G153700, Gorai.009G117700, Gorai.009G199300, Gorai.005G112100,
Gorai.011G239900, Gorai.002G157000, Gorai.007G251500, Gorai.008G000300, Gorai.001G029800, Gorai.002G177000, Gorai.002G187400, Gorai.007G200600, Gorai.011G092700, Gorai.007G069100, Gorai.001G056500, Gorai.009G002200, Gorai.004G017500, Gorai.004G153000, Gorai.007G227500, Gorai.005G214100, Gorai.009G258100, Gorai.001G181400, Gorai.001G191500, Gorai.003G130700, Gorai.006G185900, Gorai.006G198500, Gorai.001G169200, Gorai.011G295500, Gorai.002G214100,
Gorai.013G156300, Gorai.009G344000, Gorai.006G147500, Gorai.005G068100, Gorai.002G156300, Gorai.011G069500, Gorai.009G162400, Gorai.007G243000, Gorai.013G136900, Gorai.013G270900, Gorai.001G253600, Gorai.009G248300, Gorai.002G163100, Gorai.003G032100, Gorai.007G235400, Gorai.005G030500, Gorai.009G350400, Gorai.013G051000, Gorai.012G137200, Gorai.007G023100, Gorai.002G095100, Gorai.010G070900, Gorai.011G087200, Gorai.007G253400, Gorai.011G238800,
Gorai.006G149900, Gorai.013G192300, Gorai.002G219800, Gorai.007G078000, Gorai.013G080000, Gorai.006G112500, Gorai.001G080400, Gorai.013G033200, Gorai.008G226700, Gorai.005G257800, Gorai.011G141700, Gorai.002G186300, Gorai.001G174700, Gorai.002G047500, Gorai.011G083800, Gorai.004G149000, Gorai.003G158800, Gorai.005G232700, Gorai.004G170000, Gorai.012G016100, Gorai.004G200400, Gorai.011G192700, Gorai.001G222400, Gorai.008G028800, Gorai.006G264800,
Gorai.009G039800, Gorai.003G038300, Gorai.013G023200, Gorai.002G117300, Gorai.003G177400, Gorai.004G158700, Gorai.007G219500, Gorai.004G286800, Gorai.007G248600, Gorai.013G228300, Gorai.001G246700, Gorai.009G047100, Gorai.004G103800, Gorai.009G235200, Gorai.012G124900, Gorai.009G308800, Gorai.006G163700, Gorai.004G053900, Gorai.011G132900, Gorai.005G132100, Gorai.004G057700, Gorai.005G108500, Gorai.011G028200, Gorai.003G071800, Gorai.001G003500,
Gorai.008G104600, Gorai.006G102900, Gorai.008G200600, Gorai.001G137900, Gorai.005G070700, Gorai.010G209700, Gorai.013G138100, Gorai.007G371500, Gorai.003G001200, Gorai.002G049600, Gorai.001G187900, Gorai.004G265500, Gorai.005G095000, Gorai.003G156500, Gorai.009G075100, Gorai.004G041800, Gorai.003G093100, Gorai.007G054700, Gorai.007G138100, Gorai.013G212200, Gorai.009G351900, Gorai.013G118900, Gorai.010G195600, Gorai.013G173700, Gorai.004G053300,
Gorai.001G065100, Gorai.009G268300, Gorai.010G182400, Gorai.005G019300, Gorai.010G035900, Gorai.001G233300, Gorai.002G189400, Gorai.002G153200, Gorai.009G036500, Gorai.007G289100, Gorai.008G005400, Gorai.001G185500, Gorai.007G055900, Gorai.013G226300, Gorai.005G186300, Gorai.009G072200, Gorai.011G081000, Gorai.008G193000, Gorai.012G138200, Gorai.007G129600, Gorai.009G021100, Gorai.012G072200, Gorai.011G111100, Gorai.012G020700, Gorai.002G081800,
Gorai.007G182200, Gorai.002G150700, Gorai.004G088800, Gorai.002G136200, Gorai.007G064800, Gorai.004G194800, Gorai.013G223400, Gorai.001G246500, Gorai.007G352400, Gorai.011G161000, Gorai.009G117900, Gorai.001G150800, Gorai.008G135000, Gorai.001G025400, Gorai.004G022900, Gorai.003G171300, Gorai.011G033400, Gorai.009G282100, Gorai.010G244000, Gorai.007G288600, Gorai.004G246700, Gorai.003G127300, Gorai.003G085600, Gorai.004G119600, Gorai.012G104400,
Gorai.007G251900, Gorai.002G113500, Gorai.013G076400, Gorai.003G077500, Gorai.011G173100, Gorai.002G045100, Gorai.012G102100, Gorai.006G041500, Gorai.013G155700, Gorai.007G359300, Gorai.009G238900, Gorai.004G082800, Gorai.011G092000, Gorai.001G178700, Gorai.004G115300, Gorai.012G075200, Gorai.001G082500, Gorai.004G073900, Gorai.007G204400, Gorai.006G087500, Gorai.010G037400, Gorai.007G122500, Gorai.008G038800, Gorai.013G180200, Gorai.004G160700,
Gorai.004G201900, Gorai.007G291400, Gorai.012G097400, Gorai.008G214600, Gorai.007G091400, Gorai.001G167500, Gorai.010G031300, Gorai.004G182400, Gorai.003G100000, Gorai.009G405400, Gorai.004G122300, Gorai.009G128200, Gorai.008G107900, Gorai.002G267900, Gorai.005G034500, Gorai.009G020400, Gorai.012G071700, Gorai.003G182900, Gorai.001G258700, Gorai.006G196100, Gorai.006G078200, Gorai.010G103100, Gorai.009G271100, Gorai.010G076100, Gorai.007G128300,
Gorai.011G246400, Gorai.009G064000, Gorai.003G128800, Gorai.002G025600, Gorai.010G127300, Gorai.009G024500, Gorai.007G046000, Gorai.001G229900, Gorai.006G006800, Gorai.011G149500, Gorai.008G051200, Gorai.005G020500, Gorai.007G359000, Gorai.003G061800, Gorai.011G194200, Gorai.011G174200, Gorai.013G083900, Gorai.012G164500, Gorai.010G092500, Gorai.009G107900, Gorai.010G018200, Gorai.003G045300, Gorai.006G039600, Gorai.005G162900, Gorai.009G016700,
Gorai.006G209000, Gorai.011G213400, Gorai.003G014700, Gorai.009G226700, Gorai.011G205400, Gorai.004G244100, Gorai.004G155600, Gorai.005G184600, Gorai.009G389300, Gorai.002G159500, Gorai.007G168500, Gorai.003G164800, Gorai.004G219400, Gorai.013G078800, Gorai.007G107400, Gorai.003G002500, Gorai.001G170000, Gorai.010G202200, Gorai.007G113900, Gorai.006G209900, Gorai.001G183000, Gorai.009G231600, Gorai.002G015100, Gorai.007G033900, Gorai.012G092700,
Gorai.013G104200, Gorai.011G116600, Gorai.004G076300, Gorai.006G125300, Gorai.006G062600, Gorai.009G246300, Gorai.009G010800, Gorai.005G078400, Gorai.004G155700, Gorai.001G275300, Gorai.004G041300, Gorai.001G170700, Gorai.009G317700, Gorai.008G013800, Gorai.005G092300, Gorai.006G105400, Gorai.002G229300, Gorai.001G080800, Gorai.009G447400, Gorai.001G252700, Gorai.009G216000, Gorai.001G128000, Gorai.008G079100, Gorai.005G250100, Gorai.006G125100,
Gorai.004G128500, Gorai.001G166100, Gorai.007G095400, Gorai.009G017000, Gorai.010G129300, Gorai.009G059000, Gorai.009G203900, Gorai.002G087600, Gorai.004G083000, Gorai.008G142900, Gorai.004G086600, Gorai.006G199600, Gorai.005G021900, Gorai.012G108500, Gorai.009G028600, Gorai.008G287600, Gorai.011G063500, Gorai.013G194900, Gorai.007G090300, Gorai.005G225200, Gorai.008G109200, Gorai.007G366300, Gorai.012G163400, Gorai.003G147200, Gorai.004G087700,
Gorai.008G121100, Gorai.003G056000, Gorai.008G011900, Gorai.006G089000, Gorai.013G150600, Gorai.009G124200, Gorai.005G145300, Gorai.002G093800, Gorai.009G434600, Gorai.001G207000, Gorai.007G039200, Gorai.008G204300, Gorai.009G058300, Gorai.001G035300, Gorai.005G116500, Gorai.004G188200, Gorai.010G214700, Gorai.001G273300, Gorai.009G157000, Gorai.008G049200, Gorai.010G099500, Gorai.005G122600, Gorai.010G173300, Gorai.004G110600, Gorai.009G230700,
Gorai.013G161300, Gorai.011G119300, Gorai.013G241300, Gorai.010G037300, Gorai.009G041500, Gorai.009G107200, Gorai.013G092100, Gorai.003G070100, Gorai.009G258400, Gorai.009G169300, Gorai.008G151400, Gorai.008G147400, Gorai.011G162200, Gorai.001G233500, Gorai.004G168800, Gorai.011G043200, Gorai.006G250500, Gorai.005G143500, Gorai.012G065300, Gorai.009G199100, Gorai.006G147700, Gorai.009G296300, Gorai.012G110700, Gorai.005G148500, Gorai.005G156900,
Gorai.001G260400, Gorai.007G088400, Gorai.011G091600, Gorai.002G160900, Gorai.005G034200, Gorai.008G221900, Gorai.008G269800, Gorai.004G236500, Gorai.007G168100, Gorai.002G201000, Gorai.012G107500, Gorai.010G076300, Gorai.006G079300, Gorai.013G144200, Gorai.002G169800, Gorai.009G417900, Gorai.007G232700, Gorai.009G366700, Gorai.011G061900, Gorai.003G109800, Gorai.011G264400, Gorai.012G130400, Gorai.009G134500, Gorai.009G075200, Gorai.007G095300,
Gorai.003G112800, Gorai.009G231400, Gorai.006G179200, Gorai.007G203400, Gorai.006G158300, Gorai.007G319000, Gorai.009G053100, Gorai.005G013300, Gorai.001G166400, Gorai.N020000, Gorai.006G075500, Gorai.010G093400, Gorai.009G111900, Gorai.008G238800, Gorai.007G161500, Gorai.007G112500, Gorai.009G311600, Gorai.002G148200, Gorai.009G307500, Gorai.004G026900, Gorai.004G167600, Gorai.007G092400, Gorai.010G197900, Gorai.009G068900, Gorai.004G170600,
Gorai.013G167100, Gorai.002G239900, Gorai.006G241800, Gorai.002G011800, Gorai.010G116300, Gorai.002G220500, Gorai.004G171800, Gorai.007G063200, Gorai.008G252100, Gorai.009G057300, Gorai.002G187700, Gorai.002G155000, Gorai.001G167300, Gorai.005G021500, Gorai.009G177900, Gorai.004G154600, Gorai.004G254500, Gorai.007G069800, Gorai.002G144700, Gorai.005G267800, Gorai.013G232900, Gorai.009G167500, Gorai.005G062600, Gorai.008G169000, Gorai.001G036800,
Gorai.011G131400, Gorai.001G230900, Gorai.009G266600, Gorai.009G036200, Gorai.002G203700, Gorai.007G216300, Gorai.011G037000, Gorai.006G102300, Gorai.002G064200, Gorai.010G196000, Gorai.007G289000, Gorai.008G169700, Gorai.013G120200, Gorai.005G017500, Gorai.009G108700, Gorai.013G132300, Gorai.008G090400, Gorai.007G262200, Gorai.004G096700, Gorai.007G154200, Gorai.009G057100, Gorai.011G022100, Gorai.013G042300, Gorai.010G183900, Gorai.003G116800,
Gorai.003G061200, Gorai.001G250900, Gorai.008G176800, Gorai.013G024100, Gorai.006G069400, Gorai.004G252000, Gorai.007G079000, Gorai.N005300, Gorai.005G061300, Gorai.009G375700, Gorai.011G207400, Gorai.009G030000, Gorai.009G032200, Gorai.004G218300, Gorai.010G074100, Gorai.001G020300, Gorai.011G121700, Gorai.009G079400, Gorai.007G180600, Gorai.003G137300, Gorai.004G037600, Gorai.011G187100, Gorai.013G213600, Gorai.007G313100, Gorai.007G122300,
Gorai.009G064500, Gorai.009G065800, Gorai.010G050200, Gorai.004G120700, Gorai.003G111100, Gorai.001G109800, Gorai.004G124300, Gorai.007G329200, Gorai.002G171100, Gorai.011G116300, Gorai.004G039200, Gorai.009G239200, Gorai.003G180600, Gorai.005G187200, Gorai.009G348600, Gorai.008G252200, Gorai.009G172000, Gorai.001G115800, Gorai.004G209800, Gorai.007G209000, Gorai.009G428600, Gorai.011G278500, Gorai.001G253400, Gorai.006G097800, Gorai.009G037800,
Gorai.004G183900, Gorai.002G153500, Gorai.009G091200, Gorai.005G116800, Gorai.002G195100, Gorai.004G151400, Gorai.006G158400, Gorai.007G191200, Gorai.003G063900, Gorai.004G030300, Gorai.013G055400, Gorai.006G054100, Gorai.004G147300, Gorai.009G065900, Gorai.011G125800, Gorai.004G098400, Gorai.013G253800, Gorai.006G239200, Gorai.009G258200, Gorai.009G341900, Gorai.004G083100, Gorai.007G141700, Gorai.011G016600, Gorai.008G029800, Gorai.008G214900,
Gorai.010G185700, Gorai.004G108900, Gorai.011G230700, Gorai.009G119200, Gorai.008G056800, Gorai.003G035200, Gorai.007G194400, Gorai.006G071400, Gorai.009G114800, Gorai.010G072000, Gorai.011G048000, Gorai.006G181700, Gorai.004G198900, Gorai.009G074000, Gorai.002G113800, Gorai.003G019500, Gorai.009G050100, Gorai.008G043500, Gorai.012G181000, Gorai.009G060200, Gorai.008G049700, Gorai.008G068000, Gorai.007G150400, Gorai.002G160700, Gorai.009G100400,
Gorai.002G064700, Gorai.005G197800, Gorai.005G208200, Gorai.011G171000, Gorai.007G259700, Gorai.001G185100, Gorai.009G216300, Gorai.006G070000, Gorai.010G135800, Gorai.009G148700, Gorai.005G156400, Gorai.009G034800, Gorai.007G068000, Gorai.006G264100, Gorai.007G189800, Gorai.002G109900, Gorai.012G025200, Gorai.007G000500, Gorai.002G057200, Gorai.010G164000, Gorai.009G064300, Gorai.010G253900, Gorai.001G037200, Gorai.013G020900, Gorai.010G091700,
Gorai.003G059500, Gorai.N002700, Gorai.009G181100, Gorai.007G292800, Gorai.008G121200, Gorai.005G069900, Gorai.008G111100, Gorai.002G126500, Gorai.006G233100, Gorai.004G129500, Gorai.004G084400, Gorai.003G082600, Gorai.006G102200, Gorai.005G005200, Gorai.011G265500, Gorai.001G089400, Gorai.002G262600, Gorai.010G150800, Gorai.006G148100, Gorai.010G123700, Gorai.001G268500, Gorai.004G096600, Gorai.006G232900, Gorai.007G328700, Gorai.002G150500,
Gorai.002G130600, Gorai.002G106200, Gorai.009G028900, Gorai.007G029100, Gorai.007G068800, Gorai.009G411100, Gorai.012G003500, Gorai.009G147200, Gorai.010G204900, Gorai.001G178000, Gorai.009G183500, Gorai.001G162800, Gorai.013G163600, Gorai.013G096100, Gorai.001G116700, Gorai.006G200300, Gorai.012G186400, Gorai.013G270200, Gorai.011G035200, Gorai.008G227800, Gorai.005G178000, Gorai.006G036300, Gorai.001G164200, Gorai.001G264700, Gorai.009G165200,
Gorai.003G011700, Gorai.011G188400, Gorai.013G159400, Gorai.005G005700, Gorai.001G131300, Gorai.006G056400, Gorai.008G007200, Gorai.002G242600, Gorai.009G098200, Gorai.008G295600, Gorai.008G258400, Gorai.002G017400, Gorai.006G268000, Gorai.009G092400, Gorai.009G066100, Gorai.003G131000, Gorai.002G227000, Gorai.007G303300, Gorai.010G062000, Gorai.011G199500, Gorai.008G265100, Gorai.007G175600, Gorai.003G156700, Gorai.008G228900, Gorai.007G369800,
Gorai.011G032500, Gorai.008G034500, Gorai.013G165400, Gorai.011G055700, Gorai.003G044700, Gorai.004G092200, Gorai.008G165400, Gorai.009G338600, Gorai.009G294400, Gorai.001G151700, Gorai.006G188900, Gorai.009G016000, Gorai.012G021800, Gorai.001G011400, Gorai.008G053500, Gorai.001G129500, Gorai.004G166000, Gorai.011G048100, Gorai.011G153100, Gorai.004G053800, Gorai.007G096900, Gorai.004G205500, Gorai.009G278500, Gorai.011G242500, Gorai.009G229900,
Gorai.001G072600, Gorai.009G144500, Gorai.005G042800, Gorai.013G134000, Gorai.005G100500, Gorai.010G203900, Gorai.004G195400, Gorai.011G161400, Gorai.001G255400, Gorai.009G110300, Gorai.008G286000, Gorai.005G233700, Gorai.010G100800, Gorai.002G101500, Gorai.010G077100, Gorai.003G102200, Gorai.009G332300, Gorai.009G130200, Gorai.004G097500, Gorai.004G053700, Gorai.007G213400, Gorai.013G159000, Gorai.001G147200, Gorai.013G214700, Gorai.001G035800,
Gorai.008G076500, Gorai.003G109300, Gorai.012G031400, Gorai.008G205900, Gorai.009G402500, Gorai.012G066000, Gorai.012G063300, Gorai.009G211100, Gorai.009G016200, Gorai.009G424300, Gorai.008G248200, Gorai.001G112200, Gorai.001G122200, Gorai.009G455500, Gorai.003G038900, Gorai.009G100500, Gorai.011G136100, Gorai.009G059700, Gorai.011G063900, Gorai.005G053400, Gorai.012G165100, Gorai.010G090800, Gorai.010G170700, Gorai.012G109000, Gorai.007G084300,
Gorai.013G022100, Gorai.010G116500, Gorai.002G057500, Gorai.006G098400, Gorai.006G174100, Gorai.006G156900, Gorai.009G021800, Gorai.002G057900, Gorai.007G335200, Gorai.009G192800, Gorai.001G186500, Gorai.008G074300, Gorai.004G092600, Gorai.007G323600, Gorai.007G107500, Gorai.010G127200, Gorai.006G088000

Regulon: Gorai.008G181600 targets
